Organism: Cryobacterium psychrotolerans. Proteins placed by automatic annotation (unreviewed entries).

Sub-pathway: CoA from (R)-pantothenate
Step 1 of 5: pantothenate kinase (EC 2.7.1.33). Genes: coaA (SAMN05216282_104153, A0A1G9AML2)
  (R)-pantothenate + ATP = (R)-4'-phosphopantothenate + ADP + H(+) [RHEA:16373]
Step 3 of 5: phosphopantothenoylcysteine decarboxylase (EC 4.1.1.36); phosphopantothenate--cysteine ligase (CTP) (EC 6.3.2.5). Genes: coaBC (SAMN05216282_103223, A0A1G8ZTY1)
  N-[(R)-4-phosphopantothenoyl]-L-cysteine + H(+) = (R)-4'-phosphopantetheine + CO2 [RHEA:16793]
  (R)-4'-phosphopantothenate + L-cysteine + CTP = N-[(R)-4-phosphopantothenoyl]-L-cysteine + CMP + diphosphate + H(+) [RHEA:19397]
Step 4 of 5: pantetheine-phosphate adenylyltransferase (EC 2.7.7.3). Genes: coaD (SAMN05216282_11046, A0A1G9DUT3)
  (R)-4'-phosphopantetheine + ATP + H(+) = 3'-dephospho-CoA + diphosphate [RHEA:19801]
Step 5 of 5: dephospho-CoA kinase (EC 2.7.1.24). Genes: coaE (SAMN05216282_103196, A0A1G8ZT59)
  3'-dephospho-CoA + ATP = ADP + CoA + H(+) [RHEA:18245]

Pathway: coenzyme A biosynthesis (cofactor biosynthesis) in Cryobacterium psychrotolerans.
